Metabolic network bigg_iCHOv1 of Cricetulus griseus (Chinese hamster) (Cricetulus barabensis griseus): one group of reactions.

- Leukotriene A-4 hydrolase (LTA4H): leukotriene A4 + H2O => leukotriene B4 [cytoplasm]. Genes: Lta4h
- RE3038 (RE3038R): lipoxin B4 + H(+) <=> 5,6-Ep-15S-HETE + H2O [endoplasmic reticulum]. Genes: LOC100758590
- RE3038 (RE3038X): lipoxin B4 + H(+) <=> 5,6-Ep-15S-HETE + H2O [peroxisome]. Genes: Ephx3 or Ephx4
- Microsomal Epoxide Hydrolase (RE3038C): lipoxin B4 + H(+) <=> 5,6-Ep-15S-HETE + H2O [cytoplasm]. Genes: Ephx3 or Ephx2 or Ephx4
- RE3038 (RE3038N): lipoxin B4 + H(+) <=> 5,6-Ep-15S-HETE + H2O [nucleus]
- RE3040 (RE3040R): lipoxin A4 + H(+) <=> 5,6-Ep-15S-HETE + H2O [endoplasmic reticulum]. Genes: LOC100758590
- RE3040 (RE3040X): lipoxin A4 + H(+) <=> 5,6-Ep-15S-HETE + H2O [peroxisome]. Genes: Ephx3 or Ephx4
- Microsomal Epoxide Hydrolase (RE3040C): lipoxin A4 + H(+) <=> 5,6-Ep-15S-HETE + H2O [cytoplasm]. Genes: Ephx3 or Ephx2 or Ephx4
- RN0028 (RN0028R): trans-3,4-Dihydro-3,4-dihydroxy-7,12-dimethylbenz[a]anthracene <=> 1a,11b-Dihydro-4,9-dimethylbenz[a]anthra[3,4-b]oxirene + H2O [endoplasmic reticulum]. Genes: LOC100758590
- RN0028 (RN0028X): trans-3,4-Dihydro-3,4-dihydroxy-7,12-dimethylbenz[a]anthracene <=> 1a,11b-Dihydro-4,9-dimethylbenz[a]anthra[3,4-b]oxirene + H2O [peroxisome]. Genes: Ephx2
- RN0028 (RN0028C): trans-3,4-Dihydro-3,4-dihydroxy-7,12-dimethylbenz[a]anthracene <=> 1a,11b-Dihydro-4,9-dimethylbenz[a]anthra[3,4-b]oxirene + H2O [cytoplasm]. Genes: Ephx2
- RE3519 (RE3519R): (5Z,9E,14Z)-(8xi,11R,12S)-11,12-Epoxy-8-hydroxyicosa-5,9,14-trienoic acid + H2O <=> H(+) + (5Z,9E,14Z)-(8xi,11xi,12S)-8,11,12-trihydroxyicosa-5,9,14-trienoate [endoplasmic reticulum]. Genes: LOC100758590
- RE3519 (RE3519X): (5Z,9E,14Z)-(8xi,11R,12S)-11,12-Epoxy-8-hydroxyicosa-5,9,14-trienoic acid + H2O <=> H(+) + (5Z,9E,14Z)-(8xi,11xi,12S)-8,11,12-trihydroxyicosa-5,9,14-trienoate [peroxisome]. Genes: Ephx2
- RE3519 (RE3519C): (5Z,9E,14Z)-(8xi,11R,12S)-11,12-Epoxy-8-hydroxyicosa-5,9,14-trienoic acid + H2O <=> H(+) + (5Z,9E,14Z)-(8xi,11xi,12S)-8,11,12-trihydroxyicosa-5,9,14-trienoate [cytoplasm]. Genes: Ephx2
- Se-Adenosylselenohomocysteine hydrolase (SEAHCYSHYD): L-adenosylselenohomocysteine + H2O => adenosine + L-selenohomocysteine [cytoplasm]. Genes: Ahcyl2 or Ahcyl1 or Ahcy
- RE3259 (RE3259R): (9R,10S)-9(10)-EpOME + H2O <=> 9,10-dihydroxy-(12Z)-octadecenoate + H(+) [endoplasmic reticulum]. Genes: LOC100758590
- Microsomal Epoxide Hydrolase (RE3259C): (9R,10S)-9(10)-EpOME + H2O <=> 9,10-dihydroxy-(12Z)-octadecenoate + H(+) [cytoplasm]. Genes: Ephx2
- RE3258 (RE3258R): (12R,13S)-epoxy-(9Z)-octadecenoate + H2O <=> 12,13-dihydroxy-(9Z)-octadecenoate [endoplasmic reticulum]. Genes: LOC100758590
- Microsomal Epoxide Hydrolase (RE3258C): (12R,13S)-epoxy-(9Z)-octadecenoate + H2O <=> 12,13-dihydroxy-(9Z)-octadecenoate [cytoplasm]. Genes: Ephx2

Group: Hydrolases: acting on ether bonds (EC 3.3)
